Organism: Asparagus officinalis
Source: MapMan bin assignment (PLAZA 5.0)

Subcomplex (6):
evm.TU.AsparagusV1_05.2041.V1.1 evm.TU.AsparagusV1_10.1761.V1.1 evm.TU.AsparagusV1_01.3534.V1.1 evm.TU.AsparagusV1_08.2337.V1.1 evm.TU.AsparagusV1_07.2836.V1.1 evm.TU.AsparagusV1_03.1583.V1.1

MRNA adaptor activities (5):
evm.TU.AsparagusV1_01.520.V1.1 evm.TU.AsparagusV1_02.167.V1.1 evm.TU.AsparagusV1_06.535.V1.1 evm.TU.AsparagusV1_07.254.V1.1 evm.TU.AsparagusV1_05.1977.V1.1

Helicase (2):
evm.TU.AsparagusV1_01.308.V1.1, evm.TU.AsparagusV1_05.2903.V1.1

UAP56-associated mRNA factor (2):
evm.TU.AsparagusV1_05.420.V1.1, evm.TU.AsparagusV1_08.3432.V1.1

Regulatory mRNA factor (2):
evm.TU.AsparagusV1_04.802.V1.1, evm.TU.AsparagusV1_06.1473.V1.1

Regulatory mRNA factor (4):
evm.TU.AsparagusV1_01.1070.V1.1, evm.TU.AsparagusV1_04.456.V1.1, evm.TU.AsparagusV1_06.895.V1.1, evm.TU.AsparagusV1_Unassigned.724.V1.1

MapMan bin: RNA processing > messenger ribonucleoparticle (mRNP) export > TREX/THO mRNP trafficking complex
Identifier: 16.10.1
Parent bin: RNA processing > messenger ribonucleoparticle (mRNP) export
Child terms with annotated genes: RNA processing > messenger ribonucleoparticle (mRNP) export > TREX/THO mRNP trafficking complex > THO subcomplex (6); RNA processing > messenger ribonucleoparticle (mRNP) export > TREX/THO mRNP trafficking complex > mRNA export adaptor activities (5); RNA processing > messenger ribonucleoparticle (mRNP) export > TREX/THO mRNP trafficking complex > helicase (UAP56) (2); RNA processing > messenger ribonucleoparticle (mRNP) export > TREX/THO mRNP trafficking complex > UAP56-associated mRNA export factor (MOS11) (2); RNA processing > messenger ribonucleoparticle (mRNP) export > TREX/THO mRNP trafficking complex > regulatory mRNA export factor (SDE5) (2); RNA processing > messenger ribonucleoparticle (mRNP) export > TREX/THO mRNP trafficking complex > regulatory mRNA export factor (ZC11A) (4)
